L-tryptophan biosynthesis in Methanobrevibacter olleyae

Class: Amino-acid biosynthesis. Proteins placed by automatic annotation (unreviewed entries).

Sub-pathway: L-tryptophan from chorismate
Step 1 of 5: anthranilate synthase (EC 4.1.3.27). Genes: YLM1_1826 (A0A126R280)
  chorismate + L-glutamine = anthranilate + pyruvate + L-glutamate + H(+) [RHEA:21732]
Step 2 of 5: anthranilate phosphoribosyltransferase (EC 2.4.2.18). Genes: trpD (YLM1_1828, A0A126R1U7)
  N-(5-phospho-beta-D-ribosyl)anthranilate + diphosphate = 5-phospho-alpha-D-ribose 1-diphosphate + anthranilate [RHEA:11768]
Step 3 of 5: phosphoribosylanthranilate isomerase (EC 5.3.1.24). Genes: trpF (YLM1_1830, A0A126R3X8)
  N-(5-phospho-beta-D-ribosyl)anthranilate = 1-(2-carboxyphenylamino)-1-deoxy-D-ribulose 5-phosphate [RHEA:21540]
Step 4 of 5: indole-3-glycerol-phosphate synthase (EC 4.1.1.48). Genes: YLM1_1829 (A0A126R2W0)
  1-(2-carboxyphenylamino)-1-deoxy-D-ribulose 5-phosphate + H(+) = (1S,2R)-1-C-(indol-3-yl)glycerol 3-phosphate + CO2 + H2O [RHEA:23476]
Step 5 of 5: tryptophan synthase (EC 4.2.1.20). Genes: trpB (YLM1_1657, A0A126R2C4), trpA (YLM1_1832, A0A126R2T2), trpB (YLM1_1831, A0A126R2Y1)
  (1S,2R)-1-C-(indol-3-yl)glycerol 3-phosphate + L-serine = D-glyceraldehyde 3-phosphate + L-tryptophan + H2O [RHEA:10532]
